Pathway: One carbon pool by folate - Cyanobacterium stanieri
KEGG pathway csn00670
Organism: Cyanobacterium stanieri (Prokaryotes > Bacteria > Cyanobacteriota > Cyanobacterium)
The steps and any description are KEGG's general ones. This genome's genes are matched to them by orthology.
Class: Metabolism > Metabolism of cofactors and vitamins

C1-unit interconversion, prokaryotes (module M00140, partly present):
(1) Tetrahydrofolate <=> 5,10-Methylenetetrahydrofolate. 5,10-Methylenetetrahydrofolate + Glycine + H2O <=> Tetrahydrofolate + L-Serine (R00945, EC 2.1.2.1). Catalysed by glycine hydroxymethyltransferase: Cyast_0359.
(2) 5,10-Methylenetetrahydrofolate <=> 5,10-Methenyltetrahydrofolate. 5,10-Methylenetetrahydrofolate + NADP+ <=> 5,10-Methenyltetrahydrofolate + NADPH (R01220, EC 1.5.1.5). Catalysed by methylenetetrahydrofolate dehydrogenase (NADP+) / methenyltetrahydrofolate cyclohydrolase: Cyast_0324.
(3) 5,10-Methenyltetrahydrofolate <=> 10-Formyltetrahydrofolate. 5,10-Methenyltetrahydrofolate + H2O <=> 10-Formyltetrahydrofolate + H+ (R01655, EC 3.5.4.9). Catalysed by methylenetetrahydrofolate dehydrogenase (NADP+) / methenyltetrahydrofolate cyclohydrolase: Cyast_0324.
(4) 10-Formyltetrahydrofolate <=> Tetrahydrofolate. Reaction R00943. No gene is listed for this step.

Further reactions:
- 5-Methyltetrahydrofolate <=> Tetrahydrofolate. 5-Methyltetrahydrofolate + L-Homocysteine <=> Tetrahydrofolate + L-Methionine (R00946, EC 2.1.1.13). Catalysed by 5-methyltetrahydrofolate--homocysteine methyltransferase: Cyast_1174.
- Tetrahydrofolate <=> 5,10-Methylenetetrahydrofolate. [Protein]-S8-aminomethyldihydrolipoyllysine + Tetrahydrofolate <=> Dihydrolipoylprotein + 5,10-Methylenetetrahydrofolate + Ammonia (R04125, EC 2.1.2.10). Catalysed by glycine cleavage system T protein (aminomethyltransferase): Cyast_1000.
- 5,10-Methylenetetrahydrofolate <=> Tetrahydrofolate. 5,10-Methylenetetrahydrofolate + dUMP + NADPH + H+ <=> Tetrahydrofolate + dTMP + NADP+ (R06613, EC 2.1.1.148). Catalysed by thymidylate synthase (FAD): Cyast_0688.
- 5,10-Methylenetetrahydrofolate => 5-Methyltetrahydrofolate. 5-Methyltetrahydrofolate + NAD+ <=> 5,10-Methylenetetrahydrofolate + NADH + H+ (R07168, EC 1.5.1.54). Catalysed by methylenetetrahydrofolate reductase (NADH): Cyast_1446.
- 5,10-Methenyltetrahydrofolate => Folinic acid. Folinic acid <=> 5,10-Methenyltetrahydrofolate + H2O (R02300, EC 2.1.2.10). Catalysed by glycine cleavage system T protein (aminomethyltransferase): Cyast_1000.
- Folinic acid => 5,10-Methenyltetrahydrofolate. ATP + Folinic acid + H+ <=> ADP + Orthophosphate + 5,10-Methenyltetrahydrofolate (R02301, EC 6.3.3.2). Catalysed by 5-formyltetrahydrofolate cyclo-ligase: Cyast_1430.
- 5,10-Methenyltetrahydrofolate => Tetrahydrofolate. 5'-Phosphoribosylglycinamide + 5,10-Methenyltetrahydrofolate + H2O <=> 5'-Phosphoribosyl-N-formylglycinamide + Tetrahydrofolate (R04326, EC 2.1.2.2). Catalysed by phosphoribosylglycinamide formyltransferase 1: Cyast_1887.
- 10-Formyltetrahydrofolate => Tetrahydrofolate. 10-Formyltetrahydrofolate + H2O <=> Formate + Tetrahydrofolate (R00944, EC 3.5.1.10). Catalysed by formyltetrahydrofolate deformylase: Cyast_2661.
- 10-Formyltetrahydrofolate => Tetrahydrofolate. L-Methionyl-tRNA + 10-Formyltetrahydrofolate <=> Tetrahydrofolate + N-Formylmethionyl-tRNA (R03940, EC 2.1.2.9). Catalysed by methionyl-tRNA formyltransferase: Cyast_1401.
- 10-Formyltetrahydrofolate <=> Tetrahydrofolate. 10-Formyltetrahydrofolate + 5'-Phosphoribosylglycinamide <=> Tetrahydrofolate + 5'-Phosphoribosyl-N-formylglycinamide (R04325, EC 2.1.2.2). Catalysed by phosphoribosylglycinamide formyltransferase 1: Cyast_1887.
- 10-Formyltetrahydrofolate <=> Tetrahydrofolate. 10-Formyltetrahydrofolate + 1-(5'-Phosphoribosyl)-5-amino-4-imidazolecarboxamide <=> Tetrahydrofolate + 1-(5'-Phosphoribosyl)-5-formamido-4-imidazolecarboxamide (R04560, EC 2.1.2.3). Catalysed by phosphoribosylaminoimidazolecarboxamide formyltransferase / IMP cyclohydrolase: Cyast_1476.

Modules complete in this genome:
- Glycine cleavage system (M00621)
